Organism: Aspergillus luchuensis. Proteins placed by automatic annotation (unreviewed entries).

Other members. Genes: AKAW2_61285S (A0A146EX56), AKAW2_50906S (A0A146FYE5), AKAW2_31238A (A0A7R7W7T7), AKAW2_40871A (A0A7R7WB41), AKAW2_52066S (A0A7R7WFH7), AKAW2_70933S (A0A7R7WK03), AKAW2_11596S (A0A7R7ZTX5), AKAW2_80545A (A0A7R8AEA3)

Pathway: cellulose degradation (glycan metabolism) in Aspergillus luchuensis.
